L-leucine biosynthesis in Nocardiopsis metallicus

Class: Amino-acid biosynthesis. Proteins placed by automatic annotation (unreviewed entries).

Sub-pathway: L-leucine from 3-methyl-2-oxobutanoate
Step 1 of 4: 2-isopropylmalate synthase (EC 2.3.3.13). Genes: leuA (HNR07_000234, A0A840WBF9)
  3-methyl-2-oxobutanoate + acetyl-CoA + H2O = (2S)-2-isopropylmalate + CoA + H(+) [RHEA:21524]
Step 2 of 4: 3-isopropylmalate dehydratase (EC 4.2.1.33). Genes: leuD (HNR07_006436, A0A840WE93), leuC (HNR07_006435, A0A840WYN4)
  (2R,3S)-3-isopropylmalate = (2S)-2-isopropylmalate [RHEA:32287]
Step 4 of 4: branched-chain-amino-acid transaminase (EC 2.6.1.42). Genes: HNR07_006417 (A0A840WE59)
  L-leucine + 2-oxoglutarate = 4-methyl-2-oxopentanoate + L-glutamate [RHEA:18321]
  L-valine + 2-oxoglutarate = 3-methyl-2-oxobutanoate + L-glutamate [RHEA:24813]
  L-isoleucine + 2-oxoglutarate = (S)-3-methyl-2-oxopentanoate + L-glutamate [RHEA:24801]
